AGORA2 Gemmiger formicilis ATCC 27749: Cell wall biosynthesis
Organism: Gemmiger formicilis ATCC 27749
46 reactions and 21 genes.
Reactions are grouped by the subsystem they have in other AGORA2 strains.

- N-Acetyl-beta-D-mannosaminyl-1,4-N-acetyl-D- glucosaminyldiphosphoundecaprenol + 45 CDPglycerol <=> 45 CMP + 45 proton + Prenol-45n teichoic acid in the cytoplasm. CDP-glycerol polyglycerophosphate glycerophosphotransferase, no gene assigned.
- 45 D-alanine + 45 ATP + Prenol-45n teichoic acid => 45 AMP + 45 Water + 45 Diphosphate + Prenol-45n teichoic acid-alanine substituted in the cytoplasm. D-alanine-polyphosphoribitol ligase, no gene assigned.
- Peptidoglycan polymer (n-1 subunits) + Prenol-45n teichoic acid-alanine substituted <=> glycerol teichoic acid (n=45), linked, D-ala substituted + Undecaprenyl phosphate in the cytoplasm. Teichoic acid D-alanine substituted export, encoded by unknown gene and (B5D32_RS00680 or B5D32_RS00840 or B5D32_RS02305).
- UDP-N-acetyl-alpha-D-glucosamine(2-) + Undecaprenyl phosphate => UMP + Undecaprenyl diphospho N-acetyl-glucosamine in the cytoplasm. UDP-N-acetylglucosamine:undecaprenylphosphate N-acetylglucosamine -1-phosphate transferase (EC 2.7.8.33), no gene assigned.
- Water + 30 UDP-N-acetyl-D-galactosamine(2-) + 30 UDPglucose <=> minor teichoic acid (acetylgalactosamine glucose phosphate, n=30) + 30 UDP + 30 UMP in the cytoplasm. Minor teichoic acid synthesis (n=30), no gene assigned.
- UDP-N-acetylmuramoyl-L-alanyl-gamma-D-glutamyl-L-lysyl-D-alanyl-D-alanine + Undecaprenyl phosphate => Undecaprenyl-diphospho-N-acetylmuramoyl-L-alanyl-gamma-D-glutamyl-L-lysyl-D-alanyl-D-alanine + UMP in the cytoplasm. phospho-N-acetylmuramoyl-pentapeptide-transferase (gamma-glutamate) (EC 2.7.8.13), encoded by B5D32_RS05975.
- Undecaprenyl-diphospho-N-acetylmuramoyl-L-alanyl-gamma-D-glutamyl-L-lysyl-D-alanyl-D-alanine + UDP-N-acetyl-alpha-D-glucosamine(2-) => proton + Undecaprenyl-diphospho-N-acetylmuramoyl-(N-acetylglucosamine)-L-alanyl-gamma-D-glutamyl-L-lysyl-D-alanyl-D-alanine + UDP in the cytoplasm. UDP-N-acetylglucosamine-N-acetylmuramyl-(pentapeptide)pyrophosphoryl-undecaprenol N-acetylglucosamine transferase (EC 2.4.1.227), encoded by B5D32_RS05965.
- ATP + Ammonium + Undecaprenyl-diphospho-N-acetylmuramoyl-(N-acetylglucosamine)-L-alanyl-gamma-D-glutamyl-L-lysyl-D-alanyl-D-alanine => ADP + proton + hydrogenphosphate + Undecaprenyl-diphospho-N-acetylmuramoyl-(N-acetylglucosamine)-L-alanyl-D-isoglutaminyl-L-lysyl-D-alanyl-D-alanine in the cytoplasm. glutamine synthetase (uaaGgla) (EC 6.3.1.2), encoded by B5D32_RS11410.
- Undecaprenyl phosphate + UDP-N-acetylmuramoyl-L-alanyl-D-glutamyl-meso-2,6-diaminopimeloyl-D-alanyl-D-alanine => Undecaprenyl-diphospho-N-acetylmuramoyl-L-alanyl-D-glutamyl-meso-2,6-diaminopimeloyl-D-alanyl-D-alanine + UMP in the cytoplasm. phospho-N-acetylmuramoyl-pentapeptide-transferase (meso-2,6-diaminopimelate) (EC 2.7.8.13), encoded by B5D32_RS05975.
- UDP-N-acetyl-alpha-D-glucosamine(2-) + Undecaprenyl-diphospho-N-acetylmuramoyl-L-alanyl-D-glutamyl-meso-2,6-diaminopimeloyl-D-alanyl-D-alanine => proton + Undecaprenyl-diphospho-N-acetylmuramoyl-(N-acetylglucosamine)-L-ala-D-glu-meso-2,6-diaminopimeloyl-D-ala-D-ala + UDP in the cytoplasm. UDP-N-acetylglucosamine-N-acetylmuramyl-(pentapeptide)pyrophosphoryl-undecaprenol N-acetylglucosamine transferase (EC 2.4.1.227), encoded by B5D32_RS05965.
- ATP + Ammonium + Undecaprenyl-diphospho-N-acetylmuramoyl-(N-acetylglucosamine)-L-ala-D-glu-meso-2,6-diaminopimeloyl-D-ala-D-ala => ADP + proton + hydrogenphosphate + Undecaprenyl-diphospho-N-acetylmuramoyl-(N-acetylglucosamine)-L-alanyl-D-glutaminyl-meso-2,6-diaminopimeloyl-D-alanyl-D-alanine in the cytoplasm. glutamine synthetase (uaagmda) (EC 6.3.1.2), encoded by B5D32_RS11410.
- Peptidoglycan polymer (n-1 subunits) + proton + Undecaprenyl-diphospho-N-acetylmuramoyl-(N-acetylglucosamine)-L-ala-D-glu-meso-2,6-diaminopimeloyl-D-ala-D-ala => Peptidoglycan polymer (n subunits) + Carbon dioxide + Undecaprenyl diphosphate in the cytoplasm. Peptidoglycan subunit synthesis, no gene assigned.
- Water + Undecaprenyl diphosphate => proton + hydrogenphosphate + Undecaprenyl phosphate in the cytoplasm. undecaprenyl-diphosphatase (EC 3.6.1.27), encoded by B5D32_RS09745.
- Peptidoglycan polymer (n-1 subunits) + Prenol-45n teichoic acid-glucose substituted <=> glycerol teichoic acid (n=45), linked, glucose substituted + Undecaprenyl phosphate in the cytoplasm. Teichoic acid glucose substituted export, encoded by unknown gene and (B5D32_RS02305 or B5D32_RS00680 or B5D32_RS00840).
- Peptidoglycan polymer (n-1 subunits) + Prenol-45n teichoic acid <=> glycerol teichoic acid (n=45), linked, unsubstituted + Undecaprenyl phosphate in the cytoplasm. Teichoic acid unsubstituted export, encoded by unknown gene and (B5D32_RS02305 or B5D32_RS00840 or B5D32_RS00680).
- Prenol-45n teichoic acid + 45 UDPglucose <=> 45 proton + Prenol-45n teichoic acid-glucose substituted + 45 UDP in the cytoplasm. Polyglycerol-phosphate alpha-glucosyltransferase, no gene assigned.
- Acetyl-CoA + D-Glucosamine 1-phosphate => N-Acetyl-D-glucosamine 1-phosphate + Coenzyme A + proton in the cytoplasm. glucosamine-1-phosphate N-acetyltransferase (EC 2.3.1.157), encoded by B5D32_RS02510 and B5D32_RS02510.
- ATP + Ammonium + Undecaprenyl-diphospho-N-acetylmuramoyl-(N-acetylglucosamine)-L-alanyl-D-glutamyl-L-lysyl-D-alanyl-D-alanine => ADP + proton + hydrogenphosphate + Undecaprenyl-diphospho-N-acetylmuramoyl-(N-acetylglucosamine)-L-alanyl-D-glutaminyl-L-lysyl-D-alanyl-D-alanine in the cytoplasm. glutamine synthetase (uaaAgld) (EC 6.3.1.2), encoded by B5D32_RS11410.
- Glycerol 3-phosphate + fa6coa,Iso-C16:0 CoA Isohexadecanoyl-CoA <=> 1-hexadecanoyl-sn-glycerol 3-phosphate + Coenzyme A in the cytoplasm. Hexadecanoyl(palmitoyl)-glycerol-3-phosphate O-acyltransferase, encoded by B5D32_RS01795 and (B5D32_RS03310 or B5D32_RS03140).
- 1,2-Diisoheptadecanoyl-sn-glycerol + UDPglucose <=> proton + Monoglucosyl-1,2 diisoheptadecanoylglycerol + UDP in the cytoplasm. isoheptadecanoyl-UDP-glucosyltransferase (monoglucosyl), no gene assigned.
- Monoglucosyl-1,2 diisoheptadecanoylglycerol + UDPglucose <=> Diglucosyl-1,2 diisoheptadecanoylglycerol + proton + UDP in the cytoplasm. isoheptadecanoyl-UDP-glucosyltransferase (diglucosyl), no gene assigned.
- 24 CDPglycerol + Diglucosyl-1,2 diisoheptadecanoylglycerol <=> 24 CMP + 24 proton + Isoheptadecanoyllipoteichoic acid (n=24), linked, unsubstituted in the cytoplasm. isoheptadecanoyl-lipoteichoic acid synthesis (n=24), linked, unsubstituted (EC 2.7.8.12), no gene assigned.
- Isoheptadecanoyllipoteichoic acid (n=24), linked, unsubstituted + 24 UDPglucose <=> 24 proton + Isoheptadecanoyllipoteichoic acid (n=24), linked, glucose substituted + 24 UDP in the cytoplasm. Isoheptadecanoyl-lipoteichoic acid synthesis n=24 linked glucose substituted, no gene assigned.
- 24 D-alanine + 24 ATP + Isoheptadecanoyllipoteichoic acid (n=24), linked, unsubstituted => 24 AMP + 24 Water + Isoheptadecanoyllipoteichoic acid (n=24), linked, D-alanine substituted + 24 Diphosphate in the cytoplasm. Isoheptadecanoyl-lipoteichoic acid synthesis n=24 unlinked D-alanine substituted, no gene assigned.
- Isoheptadecanoyllipoteichoic acid (n=24), linked, unsubstituted + 24 UDP-N-acetyl-alpha-D-glucosamine(2-) <=> 24 proton + Isoheptadecanoyllipoteichoic acid (n=24), linked, N-acetyl-D-glucosamine + 24 UDP in the cytoplasm. isoheptadecanoyl-lipoteichoic acid synthesis (n=24), linked, N-acetylglucosamine substituted (EC 2.7.8.-), no gene assigned.
- D-Glucosamine 1-phosphate <=> D-Glucosamine 6-phosphate in the cytoplasm. phosphoglucosamine mutase (EC 5.4.2.10), encoded by B5D32_RS01595.
- Glycerol 3-phosphate + Stearoyl-CoA (n-C18:0CoA) => 1-octadecanoyl-sn-glycerol 3-phosphate + Coenzyme A in the cytoplasm. Stearoyl-glycerol-3-phosphate O-acyltransferase, encoded by (B5D32_RS03310 or B5D32_RS03140) and B5D32_RS01795.
- 1,2-Diacyl-sn-glycerol (dioctadecanoyl, n-C18:0) + UDPglucose => proton + Monoglucosyl-1,2 distearoylglycerol + UDP in the cytoplasm. Stearoyl-UDP-glucosyltransferase monoglucosyl, no gene assigned.
- Monoglucosyl-1,2 distearoylglycerol + UDPglucose => Diglucosyl-1,2 distearoylglycerol + proton + UDP in the cytoplasm. Stearoyl-UDP-glucosyltransferase diglucosyl, no gene assigned.
- 24 CDPglycerol + Diglucosyl-1,2 distearoylglycerol <=> 24 CMP + 24 proton + Stearoyllipoteichoic acid (n=24), linked, unsubstituted in the cytoplasm. stearoyl-lipoteichoic acid synthesis (n=24), linked, unsubstituted (EC 2.7.8.12), no gene assigned.
- Stearoyllipoteichoic acid (n=24), linked, unsubstituted + 24 UDPglucose <=> 24 proton + Stearoyllipoteichoic acid (n=24), linked, glucose substituted + 24 UDP in the cytoplasm. Stearoyl-lipoteichoic acsd synthesis n=24 linked glucose substituted, no gene assigned.
- 24 D-alanine + 24 ATP + Stearoyllipoteichoic acid (n=24), linked, unsubstituted => 24 AMP + 24 Water + 24 Diphosphate + Stearoyllipoteichoic acid (n=24), linked, D-alanine substituted in the cytoplasm. Stearoyl-lipoteichoic acid synthesis n=24 unlinked D-alanine substituted, no gene assigned.
- Stearoyllipoteichoic acid (n=24), linked, unsubstituted + 24 UDP-N-acetyl-alpha-D-glucosamine(2-) <=> 24 proton + Stearoyllipoteichoic acid (n=24), linked, N-acetyl-D-glucosamine + 24 UDP in the cytoplasm. stearoyl-lipoteichoic acid synthesis (n=24), linked, N-acetylglucosamine substituted (EC 2.7.8.-), no gene assigned.
- Glycerol 3-phosphate + Tetradecanoyl-CoA (n-C14:0CoA) <=> 1-tetradecanoyl-sn-glycerol 3-phosphate + Coenzyme A in the cytoplasm. Tetradecanoyl-CoA(myristoyl)-glycerol-3-phosphate O-acyltransferase, encoded by (B5D32_RS03140 or B5D32_RS03310) and B5D32_RS01795.
- dTDP-4-dehydro-6-deoxy-alpha-D-glucose(2-) => dTDP-4-dehydro-6-deoxy-L-mannose(2-) in the cytoplasm. DTDP-4-Dehydrorhamnose 3, 5-Epimerase (EC 5.1.3.13), encoded by B5D32_RS00850.
- 24 CDPglycerol + Diglucosyl-1,2 dianteisoheptadecanoylglycerol <=> Anteisoheptadecanoyllipoteichoic acid (n=24), linked, unsubstituted + 24 CMP + 24 proton in the cytoplasm. anteisoheptadecanoyl-lipoteichoic acid synthesis (n=24), linked, unsubstituted (EC 2.7.8.12), no gene assigned.
- Anteisoheptadecanoyllipoteichoic acid (n=24), linked, unsubstituted + 24 UDPglucose <=> Anteisoheptadecanoyllipoteichoic acid (n=24), linked, glucose substituted + 24 proton + 24 UDP in the cytoplasm. Anteisoheptadecanoyl-lipoteichoic acid synthesis n=24 linked glucose substituted, no gene assigned.
- Anteisoheptadecanoyllipoteichoic acid (n=24), linked, unsubstituted + 24 D-alanine + 24 ATP => Anteisoheptadecanoyllipoteichoic acid (n=24), linked, D-alanine substituted + 24 AMP + 24 Water + 24 Diphosphate in the cytoplasm. Anteisoheptadecanoyl-lipoteichoic acid synthesis n=24 unlinked D-alanine substituted, no gene assigned.
- Anteisoheptadecanoyllipoteichoic acid (n=24), linked, unsubstituted + 24 UDP-N-acetyl-alpha-D-glucosamine(2-) <=> Anteisoheptadecanoyllipoteichoic acid (n=24), linked, N-acetyl-D-glucosamine + 24 proton + 24 UDP in the cytoplasm. anteisoheptadecanoyl-lipoteichoic acid synthesis (n=24), linked, N-acetylglucosamine substituted (EC 2.7.8.-), no gene assigned.
- proton + Nicotinamide adenine dinucleotide phosphate - reduced + UDP-N-acetyl-3-O-(1-carboxyvinyl)-D-glucosamine => Nicotinamide adenine dinucleotide phosphate + UDP-N-acetylmuramate in the cytoplasm. UDP-N-acetylenolpyruvoylglucosamine reductase (EC 1.1.1.158), encoded by B5D32_RS04295.
- L-alanine + ATP + UDP-N-acetylmuramate => ADP + proton + hydrogenphosphate + UDP-N-acetylmuramoyl-L-alanine in the cytoplasm. UDP-N-acetylmuramoyl-L-alanine synthetase (EC 6.3.2.8), encoded by B5D32_RS06590.
- ATP + D-Glutamate + UDP-N-acetylmuramoyl-L-alanine => ADP + proton + hydrogenphosphate + UDP-N-acetylmuramoyl-L-alanyl-D-glutamate in the cytoplasm. UDP-N-acetylmuramoyl-L-alanyl-D-glutamate synthetase (EC 6.3.2.9), encoded by B5D32_RS02900.
- meso-2,6-Diaminoheptanedioate + ATP + UDP-N-acetylmuramoyl-L-alanyl-D-glutamate => ADP + proton + hydrogenphosphate + UDP-N-acetylmuramoyl-L-alanyl-D-gamma-glutamyl-meso-2,6-diaminopimelate in the cytoplasm. UDP-N-acetylmuramoyl-L-alanyl-D-glutamyl-meso-2,6-diaminopimelate synthetase (EC 6.3.2.13), encoded by B5D32_RS08210 or B5D32_RS01990.
- D-Alanyl-D-alanine + ATP + UDP-N-acetylmuramoyl-L-alanyl-D-gamma-glutamyl-meso-2,6-diaminopimelate => ADP + proton + hydrogenphosphate + UDP-N-acetylmuramoyl-L-alanyl-D-glutamyl-meso-2,6-diaminopimeloyl-D-alanyl-D-alanine in the cytoplasm. UDP-N-acetylmuramoyl-L-alanyl-D-glutamyl-meso-2,6-diaminopimeloyl-D-alanyl-D-alanine synthetase (EC 6.3.2.15), no gene assigned.
- Farnesyl diphosphate + 8 Isopentenyl diphosphate => 8 Diphosphate + Undecaprenyl diphosphate in the cytoplasm. Undecaprenyl diphosphate synthase (EC 2.5.1.31), encoded by B5D32_RS00460.
- 2-Octaprenyl-6-methoxy-1,4-benzoquinone + S-Adenosyl-L-methionine => 2-Octaprenyl-3-methyl-6-methoxy-1,4-benzoquinone + S-Adenosyl-L-homocysteine + proton in the cytoplasm. URFGTT (EC 2.1.1.-), encoded by B5D32_RS13170 or B5D32_RS11985.

Genes: B5D32_RS02510, B5D32_RS11410, B5D32_RS01795, B5D32_RS03310, B5D32_RS03140, B5D32_RS05975, B5D32_RS01595, B5D32_RS00850, B5D32_RS00680, B5D32_RS00840, B5D32_RS02305, B5D32_RS08210, B5D32_RS01990, B5D32_RS05965, B5D32_RS02900, B5D32_RS06590, B5D32_RS04295, B5D32_RS09745, B5D32_RS00460, B5D32_RS13170, B5D32_RS11985